Gluconeogenesis in Streptomyces antimycoticus

Class: Carbohydrate biosynthesis. Proteins placed by automatic annotation (unreviewed entries).

Member: phosphoenolpyruvate carboxykinase (GTP) (EC 4.1.1.32). Genes: pckG (SANT12839_059640, A0A4D4K9Z1)
  oxaloacetate + GTP = phosphoenolpyruvate + GDP + CO2 [RHEA:10388]
Member: fructose-bisphosphatase (EC 3.1.3.11). Genes: SANT12839_060450 (A0A4D4KGZ3)
  beta-D-fructose 1,6-bisphosphate + H2O = beta-D-fructose 6-phosphate + phosphate [RHEA:11064]
Member: glucose-6-phosphate isomerase (EC 5.3.1.9). Genes: pgi2 (SANT12839_028110, A0A4D4K6S9), pgi (SANT12839_095460, A0A4D4KKG1)
  alpha-D-glucose 6-phosphate = beta-D-fructose 6-phosphate [RHEA:11816]
Member: triose-phosphate isomerase (EC 5.3.1.1). Genes: SANT12839_028160 (A0A4D4K160)
  D-glyceraldehyde 3-phosphate = dihydroxyacetone phosphate [RHEA:18585]
